L-arginine degradation via ADI pathway in Pseudomonas fildesensis

Class: Amino-acid degradation. Proteins placed by automatic annotation (unreviewed entries).

Sub-pathway: carbamoyl phosphate from L-arginine
Step 1 of 2: arginine deiminase (EC 3.5.3.6). Genes: arcA (ACR52_17660, A0A0J8FUQ6)
  L-arginine + H2O = L-citrulline + NH4(+) [RHEA:19597]
